# MDP0000878701 targets

Organism: Malus domestica
Source: PlantRegMap
Method: promoter scan with the factor's binding motif, no further support

Genes with the motif in their promoter (483):
MDP0000290336 MDP0000226074 MDP0000191048 MDP0000578737 MDP0000268941 MDP0000253140 MDP0000298689 MDP0000931030 MDP0000307286 MDP0000236898 MDP0000584172 MDP0000232654 MDP0000251713 MDP0000204348 MDP0000669016 MDP0000925483 MDP0000854241 MDP0000069231 MDP0000138486 MDP0000757934 MDP0000571638 MDP0000943640 MDP0000154414 MDP0000800788 MDP0000572590
MDP0000136240 MDP0000168175 MDP0000801537 MDP0000762135 MDP0000261163 MDP0000202333 MDP0000243549 MDP0000126085 MDP0000368962 MDP0000557213 MDP0000551048 MDP0000899855 MDP0000157904 MDP0000201196 MDP0000315075 MDP0000266433 MDP0000434998 MDP0000278327 MDP0000224891 MDP0000142530 MDP0000166889 MDP0000284063 MDP0000125152 MDP0000376209 MDP0000920793
MDP0000348293 MDP0000281499 MDP0000790364 MDP0000167445 MDP0000120928 MDP0000208487 MDP0000355878 MDP0000652524 MDP0000471558 MDP0000267341 MDP0000933022 MDP0000133444 MDP0000336146 MDP0000586873 MDP0000218549 MDP0000129681 MDP0000191360 MDP0000329229 MDP0000178717 MDP0000806174 MDP0000267651 MDP0000228056 MDP0000853106 MDP0000247251 MDP0000253442
MDP0000145517 MDP0000636971 MDP0000827780 MDP0000577332 MDP0000178059 MDP0000368771 MDP0000280382 MDP0000901826 MDP0000222196 MDP0000255648 MDP0000744610 MDP0000531454 MDP0000123732 MDP0000307340 MDP0000661395 MDP0000624357 MDP0000321091 MDP0000190678 MDP0000212486 MDP0000763274 MDP0000346532 MDP0000164846 MDP0000186701 MDP0000158888 MDP0000781486
MDP0000293649 MDP0000254648 MDP0000386415 MDP0000209821 MDP0000290523 MDP0000285008 MDP0000249901 MDP0000701077 MDP0000818944 MDP0000886460 MDP0000268507 MDP0000354108 MDP0000408450 MDP0000314905 MDP0000581262 MDP0000321831 MDP0000172862 MDP0000654314 MDP0000272026 MDP0000252913 MDP0000455515 MDP0000234957 MDP0000138853 MDP0000419670 MDP0000137330
MDP0000450972 MDP0000702290 MDP0000259854 MDP0000485895 MDP0000240313 MDP0000320467 MDP0000322202 MDP0000212282 MDP0000392708 MDP0000672666 MDP0000202987 MDP0000580629 MDP0000168801 MDP0000333888 MDP0000353873 MDP0000121690 MDP0000021772 MDP0000809291 MDP0000878830 MDP0000196662 MDP0000537549 MDP0000454936 MDP0000128664 MDP0000344348 MDP0000384884
MDP0000128505 MDP0000623212 MDP0000157594 MDP0000191310 MDP0000238097 MDP0000248721 MDP0000928225 MDP0000167843 MDP0000185173 MDP0000283755 MDP0000125748 MDP0000207933 MDP0000230620 MDP0000319415 MDP0000692598 MDP0000163138 MDP0000230868 MDP0000431120 MDP0000179744 MDP0000056491 MDP0000910837 MDP0000451904 MDP0000153680 MDP0000711891 MDP0000733075
MDP0000703059 MDP0000665118 MDP0000255253 MDP0000686185 MDP0000613354 MDP0000490696 MDP0000199856 MDP0000157109 MDP0000203359 MDP0000271797 MDP0000319171 MDP0000570443 MDP0000253406 MDP0000174457 MDP0000194211 MDP0000121523 MDP0000188518 MDP0000486903 MDP0000293842 MDP0000519069 MDP0000676644 MDP0000286828 MDP0000302221 MDP0000208977 MDP0000141948
MDP0000162581 MDP0000119767 MDP0000241757 MDP0000687362 MDP0000248117 MDP0000551395 MDP0000502890 MDP0000185178 MDP0000242000 MDP0000173769 MDP0000729404 MDP0000155718 MDP0000461150 MDP0000138466 MDP0000768772 MDP0000327541 MDP0000161080 MDP0000903089 MDP0000680057 MDP0000200254 MDP0000242413 MDP0000277859 MDP0000559265 MDP0000347368 MDP0000125711
MDP0000312878 MDP0000168761 MDP0000225612 MDP0000195934 MDP0000248514 MDP0000494908 MDP0000293203 MDP0000946822 MDP0000247842 MDP0000206615 MDP0000207964 MDP0000271194 MDP0000292565 MDP0000233373 MDP0000266476 MDP0000655215 MDP0000813710 MDP0000217819 MDP0000915292 MDP0000222628 MDP0000289273 MDP0000299906 MDP0000888095 MDP0000817651 MDP0000355530
MDP0000755371 MDP0000297308 MDP0000290884 MDP0000737390 MDP0000194422 MDP0000621545 MDP0000199898 MDP0000368168 MDP0000263189 MDP0000302965 MDP0000244793 MDP0000747008 MDP0000218729 MDP0000747046 MDP0000024484 MDP0000206825 MDP0000145258 MDP0000261239 MDP0000120786 MDP0000295959 MDP0000156675 MDP0000892795 MDP0000127498 MDP0000174961 MDP0000719836
MDP0000172982 MDP0000802153 MDP0000556306 MDP0000281224 MDP0000509131 MDP0000572675 MDP0000225251 MDP0000944874 MDP0000120921 MDP0000303528 MDP0000212517 MDP0000195013 MDP0000294894 MDP0000123201 MDP0000233921 MDP0000834158 MDP0000424978 MDP0000332351 MDP0000351627 MDP0000290522 MDP0000385713 MDP0000694539 MDP0000318763 MDP0000214207 MDP0000156714
MDP0000231646 MDP0000353826 MDP0000181255 MDP0000527355 MDP0000186602 MDP0000315022 MDP0000132293 MDP0000236361 MDP0000308750 MDP0000834642 MDP0000130267 MDP0000331619 MDP0000017200 MDP0000195193 MDP0000627626 MDP0000796629 MDP0000324894 MDP0000212138 MDP0000847267 MDP0000191737 MDP0000202051 MDP0000454719 MDP0000639211 MDP0000132478 MDP0000230718
MDP0000159491 MDP0000195035 MDP0000862371 MDP0000144491 MDP0000844082 MDP0000263645 MDP0000916511 MDP0000661492 MDP0000158403 MDP0000240422 MDP0000133788 MDP0000309095 MDP0000204487 MDP0000288262 MDP0000232513 MDP0000262843 MDP0000878449 MDP0000709006 MDP0000673070 MDP0000139637 MDP0000250157 MDP0000881245 MDP0000315280 MDP0000250773 MDP0000158703
MDP0000246033 MDP0000120778 MDP0000191839 MDP0000249144 MDP0000904990 MDP0000156554 MDP0000285209 MDP0000149633 MDP0000354087 MDP0000235220 MDP0000250223 MDP0000051852 MDP0000819660 MDP0000147664 MDP0000255764 MDP0000648408 MDP0000584597 MDP0000938352 MDP0000477317 MDP0000194322 MDP0000841111 MDP0000883242 MDP0000831937 MDP0000478654 MDP0000303078
MDP0000163805 MDP0000268052 MDP0000212911 MDP0000617629 MDP0000314370 MDP0000204896 MDP0000575607 MDP0000403482 MDP0000628025 MDP0000318054 MDP0000206932 MDP0000498780 MDP0000245747 MDP0000533790 MDP0000621365 MDP0000327796 MDP0000184058 MDP0000153609 MDP0000123879 MDP0000275263 MDP0000755770 MDP0000791555 MDP0000122007 MDP0000895343 MDP0000948733
MDP0000193812 MDP0000178674 MDP0000317104 MDP0000586921 MDP0000241587 MDP0000810883 MDP0000221376 MDP0000909888 MDP0000242900 MDP0000487016 MDP0000322647 MDP0000331809 MDP0000255452 MDP0000493233 MDP0000852553 MDP0000191034 MDP0000266136 MDP0000149100 MDP0000811127 MDP0000661381 MDP0000276578 MDP0000268991 MDP0000894015 MDP0000206009 MDP0000166704
MDP0000294178 MDP0000504579 MDP0000929994 MDP0000362275 MDP0000206715 MDP0000701985 MDP0000333100 MDP0000159961 MDP0000172688 MDP0000492026 MDP0000124418 MDP0000215302 MDP0000240930 MDP0000249125 MDP0000342033 MDP0000168278 MDP0000288897 MDP0000254848 MDP0000144205 MDP0000265733 MDP0000195076 MDP0000315217 MDP0000269333 MDP0000408840 MDP0000204871
MDP0000302003 MDP0000258161 MDP0000238857 MDP0000201523 MDP0000201325 MDP0000260056 MDP0000156744 MDP0000235097 MDP0000213191 MDP0000359106 MDP0000652699 MDP0000287628 MDP0000240669 MDP0000912144 MDP0000262628 MDP0000275092 MDP0000290504 MDP0000586656 MDP0000162444 MDP0000522950 MDP0000175582 MDP0000588546 MDP0000234078 MDP0000210560 MDP0000170301
MDP0000132952 MDP0000643327 MDP0000172441 MDP0000259719 MDP0000187549 MDP0000256194 MDP0000523205 MDP0000144294
